A KEGG organism pathway
Organism: Papaver somniferum (opium poppy) (Eukaryotes > Plants > Eudicots > Poppy family)
Derived from the reference map by orthology, which does not show that the pathway is active here.

[Interactions and regulation (reference wiring, genes placed by orthology)]
  113280527 [FLS2]/113344351 [FLS2]/113355437 [FLS2] binds 113275520 [CNGC] group (113275520 [CNGC], 113297434 [CNGC], 113298329 [CNGC], 113298624 [CNGC]).
  Calcium cation activates 113282555 [CALM] group (113282555 [CALM], 113287454 [CALM], 113303148 [CALM], 113309297 [CALM], 113322014 [CALM], 113358705 [CALM], 113275515 [CML], 113278083 [CML], 113283038 [CML], 113283255 [CML], 113287085 [CML], 113296794 [CML], 113297759 [CML], 113301147 [CML], 113301346 [CML], 113302966 [CML], 113304885 [CML], 113306666 [CML], 113306669 [CML], 113306670 [CML], 113308956 [CML], 113309626 [CML], 113310208 [CML], 113313686 [CML], 113318075 [CML], 113319594 [CML], 113322069 [CML], 113330059 [CML], 113337332 [CML], 113341607 [CML], 113342475 [CML], 113346647 [CML], 113348754 [CML], 113356078 [CML]), 113276046 [CPK] group (113276046 [CPK], 113287418 [CPK], 113287934 [CPK], 113288866 [CPK], 113289012 [CPK], 113289453 [CPK], 113289649 [CPK], 113289921 [CPK], 113290292 [CPK], 113291430 [CPK], 113296671 [CPK], 113297677 [CPK], 113299053 [CPK], 113301561 [CPK], 113304999 [CPK], 113306812 [CPK], 113307585 [CPK], 113307909 [CPK], 113309062 [CPK], 113309408 [CPK], 113309665 [CPK], 113309725 [CPK], 113310024 [CPK], 113310347 [CPK], 113312963 [CPK], 113313182 [CPK], 113317606 [CPK], 113321168 [CPK], 113321259 [CPK], 113321494 [CPK], 113321498 [CPK], 113321743 [CPK], 113321766 [CPK], 113330552 [CPK], 113338784 [CPK], 113339943 [CPK], 113343703 [CPK], 113345071 [CPK], 113346852 [CPK], 113348580 [CPK], 113356163 [CPK], 113357002 [CPK], 113357134 [CPK]) and 113362204 [RBOH].
  Calcium cation indirectly activates 113274615 [MPK4] group (113274615 [MPK4], 113299234 [MPK4], 113304223 [MPK4], 113358376 [MPK4]) and 113310225 [MPK3] group (113310225 [MPK3], 113313953 [MPK3], 113321929 [MPK3], 113322796 [MPK3], 113289913 [MPK6], 113308994 [MPK6]).
  113276046 [CPK] group activates 113362204 [RBOH] by phosphorylation.
  113282555 [CALM] group activates 113297229 [NOA1]/113302433 [NOA1].
  113274615 [MPK4] group indirectly activates 113283834 [WRKY33] group (113283834 [WRKY33], 113310034 [WRKY33], 113322005 [WRKY33], 113329236 [WRKY33]).
  113310225 [MPK3] group indirectly activates 113274695 [WRKY22] group (113274695 [WRKY22], 113293229 [WRKY22], 113344176 [WRKY22], 113362016 [WRKY22]).
  113280527 [FLS2]/113344351 [FLS2]/113355437 [FLS2] activates 113283272 [MEKK1].
  113283272 [MEKK1] indirectly activates 113274615 [MPK4] group.
  113283272 [MEKK1] activates 113296283 [MAP2K1]/113319200 [MAP2K1] and 113297736 [MKK4_5]/113301319 [MKK4_5] by phosphorylation.
  113297736 [MKK4_5]/113301319 [MKK4_5] activates 113310225 [MPK3] group by phosphorylation.
  113296283 [MAP2K1]/113319200 [MAP2K1] activates 113274615 [MPK4] group by phosphorylation.
  113296283 [MAP2K1]/113319200 [MAP2K1] indirectly activates 113310225 [MPK3] group.

[Genes]
  113273312: glycerol kinase-like [K00864; EC 2.7.1.30]
  113282731: glycerol kinase-like [K00864; EC 2.7.1.30]
  113355896: glycerol kinase-like [K00864; EC 2.7.1.30]
  113288742: cysteine protease RD19A-like [K01373; EC 3.4.22.41]
  113295340: probable cysteine protease RD19D [K01373; EC 3.4.22.41]
  113308099: probable cysteine protease RD19D [K01373; EC 3.4.22.41]
  113349808: cysteine protease RD19A-like [K01373; EC 3.4.22.41]
  113357708: cysteine protease RD19A-like [K01373; EC 3.4.22.41]
  113282555: calmodulin-like isoform X1 [K02183]
  113287454: calmodulin-7 [K02183]
  113303148: calmodulin [K02183]
  113309297: calmodulin-7 [K02183]
  113322014: calmodulin-7 [K02183]
  113358705: probable calcium-binding protein CML45 [K02183]
  113276151: elongation factor Tu, chloroplastic-like [K02358]
  113282325: elongation factor Tu, chloroplastic-like [K02358]
  113299411: elongation factor TuB, chloroplastic-like [K02358]
  113318317: elongation factor Tu, mitochondrial [K02358]
  113342011: elongation factor TuB, chloroplastic-like [K02358]
  113350156: elongation factor Tu, mitochondrial-like [K02358]
  113274624: heat shock protein 83 [K04079]
  113275069: heat shock protein 83-like [K04079]
  113275284: heat shock protein 90-2-like [K04079]
  113288200: heat shock protein 90-2 [K04079]
  113296498: heat shock protein 83-like [K04079]
  113301709: heat shock protein 90-2-like [K04079]
  113304214: heat shock protein 83-like [K04079]
  113304666: heat shock protein 83-like [K04079]
  113296283: mitogen-activated protein kinase kinase 6-like [K04368; EC 2.7.12.2]
  113319200: mitogen-activated protein kinase kinase 6-like [K04368; EC 2.7.12.2]
  113275520: cyclic nucleotide-gated ion channel 1-like [K05391]
  113297434: putative cyclic nucleotide-gated ion channel 7 isoform X1 [K05391]
  113298329: probable cyclic nucleotide-gated ion channel 20, chloroplastic isoform X1 [K05391]
  113298624: protein CNGC15b-like isoform X1 [K05391]
  113275729: heat shock protein 90-5, chloroplastic-like [K09487]
  113281881: heat shock protein 90-5, chloroplastic-like [K09487]
  113288908: endoplasmin homolog [K09487]
  113290606: endoplasmin homolog [K09487]
  113336833: heat shock protein 90-6, mitochondrial-like isoform X1 [K09487]
  113348476: heat shock protein 90-6, mitochondrial-like isoform X1 [K09487]
  113276046: calcium-dependent protein kinase 30-like [K13412; EC 2.7.11.1]
  113287418: calcium-dependent protein kinase 8-like [K13412; EC 2.7.11.1]
  113287934: calcium-dependent protein kinase 2-like [K13412; EC 2.7.11.1]
  113288866: calcium-dependent protein kinase 28-like [K13412; EC 2.7.11.1]
  113289012: calcium-dependent protein kinase 29-like [K13412; EC 2.7.11.1]
  113289453: CDPK-related kinase 5-like [K13412; EC 2.7.11.1]
  113289649: calcium-dependent protein kinase 26-like [K13412; EC 2.7.11.1]
  113289921: calcium-dependent protein kinase 20-like [K13412; EC 2.7.11.1]
  113290292: calcium-dependent protein kinase 28-like [K13412; EC 2.7.11.1]
  113291430: calcium-dependent protein kinase 29-like [K13412; EC 2.7.11.1]
  113296671: CDPK-related kinase 5-like [K13412; EC 2.7.11.1]
  113297677: CDPK-related kinase 3-like [K13412; EC 2.7.11.1]
  113299053: calcium-dependent protein kinase 26-like [K13412; EC 2.7.11.1]
  113301561: CDPK-related kinase 3-like [K13412; EC 2.7.11.1]
  113304999: calcium-dependent protein kinase 2-like [K13412; EC 2.7.11.1]
  113306812: calcium-dependent protein kinase 28-like [K13412; EC 2.7.11.1]
  113307585: calcium-dependent protein kinase 10-like [K13412; EC 2.7.11.1]
  113307909: calcium and calcium\/calmodulin-dependent serine\/threonine-protein kinase-like [K13412; EC 2.7.11.1]
  113309062: calcium-dependent protein kinase 8-like [K13412; EC 2.7.11.1]
  113309408: CDPK-related kinase 1-like [K13412; EC 2.7.11.1]
  113309665: calcium-dependent protein kinase 2-like [K13412; EC 2.7.11.1]
  113309725: calcium-dependent protein kinase 13-like [K13412; EC 2.7.11.1]
  113310024: calcium-dependent protein kinase 7-like [K13412; EC 2.7.11.1]
  113310347: calcium-dependent protein kinase 13-like [K13412; EC 2.7.11.1]
  113312963: calcium-dependent protein kinase 32-like [K13412; EC 2.7.11.1]
  113313182: calcium-dependent protein kinase 20-like [K13412; EC 2.7.11.1]
  113317606: calcium-dependent protein kinase 2-like [K13412; EC 2.7.11.1]
  113321168: calcium-dependent protein kinase 10-like [K13412; EC 2.7.11.1]
  113321259: CDPK-related kinase 1-like [K13412; EC 2.7.11.1]
  113321494: calcium and calcium\/calmodulin-dependent serine\/threonine-protein kinase-like [K13412; EC 2.7.11.1]
  113321498: calcium-dependent protein kinase 2-like [K13412; EC 2.7.11.1]
  113321743: calcium-dependent protein kinase 13-like [K13412; EC 2.7.11.1]
  113321766: calcium-dependent protein kinase 1-like [K13412; EC 2.7.11.1]
  113330552: calcium-dependent protein kinase 28-like [K13412; EC 2.7.11.1]
  113338784: calcium-dependent protein kinase 13-like [K13412; EC 2.7.11.1]
  113339943: calcium-dependent protein kinase 1-like [K13412; EC 2.7.11.1]
  113343703: calcium-dependent protein kinase 10-like [K13412; EC 2.7.11.1]
  113345071: calcium-dependent protein kinase 32-like [K13412; EC 2.7.11.1]
  113346852: calcium-dependent protein kinase 26 [K13412; EC 2.7.11.1]
  113348580: calcium-dependent protein kinase 2-like [K13412; EC 2.7.11.1]
  113356163: calcium-dependent protein kinase 28-like [K13412; EC 2.7.11.1]
  113357002: calcium-dependent protein kinase 26-like [K13412; EC 2.7.11.1]
  113357134: calcium-dependent protein kinase 28-like [K13412; EC 2.7.11.1]
  113297736: mitogen-activated protein kinase kinase 5-like [K13413; EC 2.7.12.2]
  113301319: mitogen-activated protein kinase kinase 5-like [K13413; EC 2.7.12.2]
  113283272: mitogen-activated protein kinase kinase kinase 1-like [K13414; EC 2.7.11.25]
  113280527: LRR receptor-like serine\/threonine-protein kinase FLS2 [K13420; EC 2.7.11.1]
  113344351: LRR receptor-like serine\/threonine-protein kinase FLS2 [K13420; EC 2.7.11.1]
  113355437: LRR receptor-like serine\/threonine-protein kinase FLS2 [K13420; EC 2.7.11.1]
  113283834: probable WRKY transcription factor 33 [K13424]
  113310034: probable WRKY transcription factor 33 [K13424]
  113322005: probable WRKY transcription factor 33 [K13424]
  113329236: probable WRKY transcription factor 33 [K13424]
  113274695: WRKY transcription factor 22-like [K13425]
  113293229: WRKY transcription factor 22-like [K13425]
  113344176: WRKY transcription factor 22 [K13425]
  113362016: WRKY transcription factor 22-like isoform X1 [K13425]
  113297229: putative nitric oxide synthase [K13427]
  113302433: putative nitric oxide synthase [K13427]
  113271546: serine\/threonine-protein kinase PBS1-like [K13430; EC 2.7.11.1]
  113281105: serine\/threonine-protein kinase PBS1-like [K13430; EC 2.7.11.1]
  113304664: serine\/threonine-protein kinase PBL27-like [K13430; EC 2.7.11.1]
  113314294: serine\/threonine-protein kinase PBS1-like isoform X1 [K13430; EC 2.7.11.1]
  113336393: serine\/threonine-protein kinase PBS1-like [K13430; EC 2.7.11.1]
  113287518: pathogenesis-related genes transcriptional activator PTI5-like [K13433]
  113308127: pathogenesis-related genes transcriptional activator PTI5-like [K13433]
  113312176: ethylene-responsive transcription factor ERF070-like [K13434]
  113323140: pathogenesis-related genes transcriptional activator PTI6-like [K13434]
  113284053: PTI1-like tyrosine-protein kinase 1 isoform X1 [K13436; EC 2.7.11.1]
  113292577: pto-interacting protein 1-like [K13436; EC 2.7.11.1]
  113316028: PTI1-like tyrosine-protein kinase 1 isoform X1 [K13436; EC 2.7.11.1]
  113318074: PTI1-like tyrosine-protein kinase 3 [K13436; EC 2.7.11.1]
  113319193: receptor-like kinase LIP2 [K13436; EC 2.7.11.1]
  113333148: pto-interacting protein 1-like [K13436; EC 2.7.11.1]
  113334899: pto-interacting protein 1-like [K13436; EC 2.7.11.1]
  113347016: pto-interacting protein 1-like [K13436; EC 2.7.11.1]
  113348753: PTI1-like tyrosine-protein kinase 1 [K13436; EC 2.7.11.1]
  113358049: pto-interacting protein 1-like [K13436; EC 2.7.11.1]
  113362204: respiratory burst oxidase homolog protein C-like [K13447; EC 1.6.3.-, 1.11.1.-]
  113275515: polcalcin Syr v 3-like [K13448]
  113278083: putative calcium-binding protein CML19 [K13448]
  113283038: probable calcium-binding protein CML21 isoform X1 [K13448]
  113283255: probable calcium-binding protein CML36 [K13448]
  113287085: probable calcium-binding protein CML36 [K13448]
  113296794: probable calcium-binding protein CML22 isoform X1 [K13448]
  113297759: caltractin-like isoform X1 [K13448]
  113301147: calcium-binding protein CML39-like [K13448]
  113301346: probable calcium-binding protein CML21 [K13448]
  113302966: probable calcium-binding protein CML16 [K13448]
  113304885: probable calcium-binding protein CML13 [K13448]
  113306666: probable calcium-binding protein CML49 [K13448]
  113306669: probable calcium-binding protein CML49 [K13448]
  113306670: probable calcium-binding protein CML49 [K13448]
  113308956: probable calcium-binding protein CML41 [K13448]
  113309626: probable calcium-binding protein CML49 [K13448]
  113310208: probable calcium-binding protein CML48 [K13448]
  113313686: calcium-binding protein CML42-like [K13448]
  113318075: calcium-binding protein CML24-like [K13448]
  113319594: calmodulin-like protein 11 isoform X1 [K13448]
  113322069: probable calcium-binding protein CML48 [K13448]
  113330059: calmodulin-like protein 3 [K13448]
  113337332: calmodulin-like protein 3 [K13448]
  113341607: polcalcin Jun o 2-like [K13448]
  113342475: calmodulin-like protein 11 [K13448]
  113346647: calmodulin-like protein 1 [K13448]
  113348754: calcium-binding protein CML24-like [K13448]
  113356078: probable calcium-binding protein CML49 [K13448]
  113272918: pathogenesis-related protein 1-like [K13449]
  113285918: basic form of pathogenesis-related protein 1-like [K13449]
  113285923: pathogenesis-related protein PRB1-3-like [K13449]
  113291144: basic form of pathogenesis-related protein 1-like [K13449]
  113295792: pathogenesis-related protein 1A-like [K13449]
  113295793: pathogenesis-related protein 1B-like [K13449]
  113296037: basic form of pathogenesis-related protein 1-like [K13449]
  113301716: basic form of pathogenesis-related protein 1-like [K13449]
  113310153: pathogenesis-related protein 1A-like [K13449]
  113328988: pathogenesis-related protein 1A-like [K13449]
  113340666: basic form of pathogenesis-related protein 1-like [K13449]
  113340685: basic form of pathogenesis-related protein 1-like [K13449]
  113353569: pathogenesis-related protein 1C-like [K13449]
  113354018: pathogenesis-related protein 1-like [K13449]
  113360628: pathogenesis-related protein 1A-like [K13449]
  113362097: pathogenesis-related protein PR-1-like [K13449]
  113296742: uncharacterized protein LOC113296742 isoform X1 [K13456]
  113275066: cysteine and histidine-rich domain-containing protein RAR1-like [K13458]
  113289913: mitogen-activated protein kinase homolog MMK1 [K14512; EC 2.7.11.24]
  113308994: mitogen-activated protein kinase homolog MMK1-like [K14512; EC 2.7.11.24]
  113272151: 3-ketoacyl-CoA synthase 1-like [K15397; EC 2.3.1.199]
  113272203: 3-ketoacyl-CoA synthase 6-like [K15397; EC 2.3.1.199]
  113273597: 3-ketoacyl-CoA synthase 4-like [K15397; EC 2.3.1.199]
  113274895: 3-ketoacyl-CoA synthase 4-like [K15397; EC 2.3.1.199]
  113274898: 3-ketoacyl-CoA synthase 9-like [K15397; EC 2.3.1.199]
  113275597: 3-ketoacyl-CoA synthase 6-like [K15397; EC 2.3.1.199]
  113281963: 3-ketoacyl-CoA synthase 6-like [K15397; EC 2.3.1.199]
  113283146: 3-ketoacyl-CoA synthase 17-like [K15397; EC 2.3.1.199]
  113284532: 3-ketoacyl-CoA synthase 11-like [K15397; EC 2.3.1.199]
  113286872: 3-ketoacyl-CoA synthase 4-like [K15397; EC 2.3.1.199]
  113287073: 3-ketoacyl-CoA synthase 1-like [K15397; EC 2.3.1.199]
  113288042: 3-ketoacyl-CoA synthase 4-like [K15397; EC 2.3.1.199]
  113288652: 3-ketoacyl-CoA synthase 4-like [K15397; EC 2.3.1.199]
  113290445: 3-ketoacyl-CoA synthase 4-like [K15397; EC 2.3.1.199]
  113298977: 3-ketoacyl-CoA synthase 15-like [K15397; EC 2.3.1.199]
  113302334: 3-ketoacyl-CoA synthase 4-like [K15397; EC 2.3.1.199]
  113303892: 3-ketoacyl-CoA synthase 1-like [K15397; EC 2.3.1.199]
  113304444: 3-ketoacyl-CoA synthase 4-like [K15397; EC 2.3.1.199]
  113305222: 3-ketoacyl-CoA synthase 4-like [K15397; EC 2.3.1.199]
  113305223: 3-ketoacyl-CoA synthase 4-like [K15397; EC 2.3.1.199]
  113305227: 3-ketoacyl-CoA synthase 4-like [K15397; EC 2.3.1.199]
  113305237: 3-ketoacyl-CoA synthase 1-like [K15397; EC 2.3.1.199]
  113305272: 3-ketoacyl-CoA synthase 6-like [K15397; EC 2.3.1.199]
  113305276: 3-ketoacyl-CoA synthase 6-like [K15397; EC 2.3.1.199]
  113308527: 3-ketoacyl-CoA synthase 12-like [K15397; EC 2.3.1.199]
  113315080: 3-ketoacyl-CoA synthase 7-like [K15397; EC 2.3.1.199]
  113315658: 3-ketoacyl-CoA synthase 19-like [K15397; EC 2.3.1.199]
  113318442: 3-ketoacyl-CoA synthase 11-like [K15397; EC 2.3.1.199]
  113319662: 3-ketoacyl-CoA synthase 7-like [K15397; EC 2.3.1.199]
  113321306: 3-ketoacyl-CoA synthase 12-like [K15397; EC 2.3.1.199]
  113324492: 3-ketoacyl-CoA synthase 9-like [K15397; EC 2.3.1.199]
  113326777: 3-ketoacyl-CoA synthase 10-like [K15397; EC 2.3.1.199]
  113326940: 3-ketoacyl-CoA synthase 4-like [K15397; EC 2.3.1.199]
  113328857: 3-ketoacyl-CoA synthase 9-like [K15397; EC 2.3.1.199]
  113333554: 3-ketoacyl-CoA synthase 4-like [K15397; EC 2.3.1.199]
  113335750: 3-ketoacyl-CoA synthase 10-like [K15397; EC 2.3.1.199]
  113335847: 3-ketoacyl-CoA synthase 4-like [K15397; EC 2.3.1.199]
  113335863: 3-ketoacyl-CoA synthase 9-like [K15397; EC 2.3.1.199]
  113341014: 3-ketoacyl-CoA synthase 1-like [K15397; EC 2.3.1.199]
  113342453: 3-ketoacyl-CoA synthase 2-like [K15397; EC 2.3.1.199]
  113342465: 3-ketoacyl-CoA synthase 20-like [K15397; EC 2.3.1.199]
  113347205: 3-ketoacyl-CoA synthase 2-like [K15397; EC 2.3.1.199]
  113347207: 3-ketoacyl-CoA synthase 2-like [K15397; EC 2.3.1.199]
  113347210: 3-ketoacyl-CoA synthase 2-like [K15397; EC 2.3.1.199]
  113347215: 3-ketoacyl-CoA synthase 20-like [K15397; EC 2.3.1.199]
  113348437: 3-ketoacyl-CoA synthase 12-like [K15397; EC 2.3.1.199]
  113350017: 3-ketoacyl-CoA synthase 11-like [K15397; EC 2.3.1.199]
  113350293: 3-ketoacyl-CoA synthase 7-like [K15397; EC 2.3.1.199]
  113351825: 3-ketoacyl-CoA synthase 3-like [K15397; EC 2.3.1.199]
  113353078: 3-ketoacyl-CoA synthase 20-like [K15397; EC 2.3.1.199]
  113355657: 3-ketoacyl-CoA synthase 11-like [K15397; EC 2.3.1.199]
  113355767: 3-ketoacyl-CoA synthase 1-like [K15397; EC 2.3.1.199]
  113357951: 3-ketoacyl-CoA synthase 4-like [K15397; EC 2.3.1.199]
  113358736: 3-ketoacyl-CoA synthase 15-like [K15397; EC 2.3.1.199]
  113283964: probable WRKY transcription factor 2 [K18835]
  113297051: probable WRKY transcription factor 2 [K18835]
  113302291: probable WRKY transcription factor 2 [K18835]
  113315263: probable WRKY transcription factor 2 [K18835]
  113310225: mitogen-activated protein kinase 3-like [K20536; EC 2.7.11.24]
  113313953: mitogen-activated protein kinase 3-like [K20536; EC 2.7.11.24]
  113321929: mitogen-activated protein kinase 3-like [K20536; EC 2.7.11.24]
  113322796: mitogen-activated protein kinase 3-like [K20536; EC 2.7.11.24]
  113274615: mitogen-activated protein kinase 4-like [K20600; EC 2.7.11.24]
  113299234: mitogen-activated protein kinase homolog MMK2 [K20600; EC 2.7.11.24]
  113304223: mitogen-activated protein kinase 4-like [K20600; EC 2.7.11.24]
  113358376: mitogen-activated protein kinase homolog MMK2-like [K20600; EC 2.7.11.24]

This pathway is Plant-pathogen interaction - Papaver somniferum (opium poppy).
KEGG pathway psom04626
Class: Organismal Systems > Environmental adaptation
